Beta-alanine biosynthesis I

Organism: Cicer arietinum
Source: Plant Reactome R-CAR-1119567; GO: beta-alanine biosynthetic process (GO:0019483)

Inferred computationally, by protein orthology, from the curated rice pathway; names of forms and residue numbers follow that pathway's proteins.

Part of: Amino acid biosynthesis

Steps, following the curated links (steps without a link are placed after those that make their inputs):

Reaction 1: Conversion of spermidine to spermine
SPM + H2O2 + 3-aminopropionaldehyde → O2 + SPN + H2O
Location: cytosol
Catalysed by: Ca_20630 [plasma membrane], spermine oxidase activity (EC 1.5.3.16)
Where:
  SPM = spermidine(3+)
  3-aminopropionaldehyde = 3-aminopropanal
  SPN = spermine(4+)

Reaction 2: Conversion of spermine to spermidine
SPN + O2 + H2O → SPM + H2O2 + 3-aminopropionaldehyde
Location: cytosol
Catalysed by: Ca_22472 [plasma membrane], spermine oxidase activity (EC 1.5.3.16)

Reaction 3: Conversion of spermidine to 1,3-diaminopropane
H2O + hydrogen acceptor + SPM → hydrogen donor + 4-aminobutanal + 1,3-diaminopropane
Location: cytosol
Catalysed by: Ca_22472 [plasma membrane], obsolete spermidine oxidase (propane-1,3-diamine-forming) activity (EC 1.5.3.14)
Where:
  1,3-diaminopropane = trimethylenediamine
Next: step 4

Reaction 4: Conversion of 1,3-diaminopropane to 3-aminopropionaldehyde
1,3-diaminopropane + H2O + O2 → 3-aminopropionaldehyde + NH3 + H2O2
Location: cytosol
Catalysed by: Homologues of Amine oxidase, primary methylamine oxidase activity (EC 1.4.3.21)
Where:
  Homologues of Amine oxidase = any of Ca_04603, Ca_04604, Ca_06787
Next: step 5

Reaction 5: Conversion of 3-aminopropionaldehyde to beta-alanine
3-aminopropionaldehyde + NAD(P)+ + H2O → b-Ala + NAD(P)H
Location: cytosol
Catalysed by: Ca_22351, aldehyde dehydrogenase (NAD+) activity (EC 1.2.1.3)
Where:
  NAD(P)+ = any of NAD+, NADP+
  b-Ala = beta-alanine zwitterion
  NAD(P)H = any of NADH, NADPH
Leads on, in another pathway, to: Beta-alanine methylation (in Beta-alanine betaine biosynthesis); Beta-alanine betaine biosynthesis

Members (6): Ca_04603, Ca_04604, Ca_06787, Ca_20630, Ca_22351, Ca_22472